# RNA processing > pre-mRNA splicing > U6-associated LSm accessory ribonucleoprotein complex

Organism: Triticum dicoccoides
Source: MapMan bin assignment (PLAZA 5.0)

RNA processing > pre-mRNA splicing > U6-associated LSm accessory ribonucleoprotein complex > component LSm1 (2):
LOC119355268, LOC119364402

RNA processing > pre-mRNA splicing > U6-associated LSm accessory ribonucleoprotein complex > component LSm2 (2):
TRIDC7AG042160, TRIDC7BG033290

RNA processing > pre-mRNA splicing > U6-associated LSm accessory ribonucleoprotein complex > component LSm3 (4):
LOC119277722, LOC119269706, TRIDC1AG040710, TRIDC1BG046330

RNA processing > pre-mRNA splicing > U6-associated LSm accessory ribonucleoprotein complex > component LSm4 (2):
TRIDC3AG024440, TRIDC3BG028150

RNA processing > pre-mRNA splicing > U6-associated LSm accessory ribonucleoprotein complex > component LSm5 (2):
- TRIDC1AG036620
- TRIDC1BG041610

RNA processing > pre-mRNA splicing > U6-associated LSm accessory ribonucleoprotein complex > component LSm6 (2):
LOC119354972, LOC119364108

RNA processing > pre-mRNA splicing > U6-associated LSm accessory ribonucleoprotein complex > component LSm7 (4):
LOC119331132, LOC119337252, TRIDC2BG080800, TRIDC2AG074130

RNA processing > pre-mRNA splicing > U6-associated LSm accessory ribonucleoprotein complex > component LSm8 (1):
- LOC119349869 (sm-like protein LSM8)

Identifier: 16.2.3
Parent bin: RNA processing > pre-mRNA splicing
Child terms with annotated genes: RNA processing > pre-mRNA splicing > U6-associated LSm accessory ribonucleoprotein complex > component LSm1 (2); RNA processing > pre-mRNA splicing > U6-associated LSm accessory ribonucleoprotein complex > component LSm2 (2); RNA processing > pre-mRNA splicing > U6-associated LSm accessory ribonucleoprotein complex > component LSm3 (4); RNA processing > pre-mRNA splicing > U6-associated LSm accessory ribonucleoprotein complex > component LSm4 (2); RNA processing > pre-mRNA splicing > U6-associated LSm accessory ribonucleoprotein complex > component LSm5 (2); RNA processing > pre-mRNA splicing > U6-associated LSm accessory ribonucleoprotein complex > component LSm6 (2); RNA processing > pre-mRNA splicing > U6-associated LSm accessory ribonucleoprotein complex > component LSm7 (4); RNA processing > pre-mRNA splicing > U6-associated LSm accessory ribonucleoprotein complex > component LSm8 (1)
